Lipid metabolism > glycerolipid biosynthesis > phosphatidate > endoplasmic reticulum phosphatidate biosynthesis > glycerol-3-phosphate acyltransferase (GPAT9)
Triticum dicoccoides, MapMan bin assignment (PLAZA 5.0)

Identifier: 5.2.1.2.3
Parent bin: Lipid metabolism > glycerolipid biosynthesis > phosphatidate > endoplasmic reticulum phosphatidate biosynthesis

Genes assigned to this bin (2):
- LOC119354273 (glycerol-3-phosphate acyltransferase 9-like)
- LOC119363438 (glycerol-3-phosphate acyltransferase 9-like)
